Lipopolysaccharide Biosynthesis / Recycling in Kiloniella spongiae MEBiC09566
Subsystem of EMBL GEMs Kiloniella spongiae MEBiC09566, a genome-scale metabolic model of Kiloniella spongiae MEBiC09566. It holds 43 reactions and 23 genes.
The model file names no subsystems; reactions are grouped by the subsystem or pathway that their identifiers have in BiGG, VMH, KEGG or MetaCyc, so a group may be only a fragment of its pathway.

reaction | equation | compartment | EC | gene rule | PMID
KDOPS: 3-deoxy -D-manno-octulosonic -acid 8-phosphate synthase | D-Arabinose 5-phosphate + H2O + Phosphoenolpyruvate → 3-Deoxy-D-manno-octulosonate 8-phosphate + Phosphate | cytosol | 2.5.1.55 | WP_047763439.1 | -
KDOPP: 3-deoxy-manno-octulosonate-8-phosphatase | H2O + 3-Deoxy-D-manno-octulosonate 8-phosphate → 3-Deoxy-D-manno-2-octulosonate + Phosphate | cytosol | 3.1.3.45 | - | -
KDOCT2: 3-deoxy-manno-octulosonate cytidylyltransferase | CTP + 3-Deoxy-D-manno-2-octulosonate → CMP-3-deoxy-D-manno-octulosonate + Diphosphate | cytosol | 2.7.7.38 | WP_047762547.1 | -
MOAT: 3-deoxy-D-manno-octulosonic acid transferase | CMP-3-deoxy-D-manno-octulosonate + 2,3,2'3'-Tetrakis(beta-hydroxymyristoyl)-D-glucosaminyl-1,6-beta-D-glucosamine 1,4'-bisphosphate → CMP + H+ + KDO-lipid IV(A) | cytosol | 2.4.99.12 | WP_047762314.1 | -
MOAT2: 3-deoxy-D-manno-octulosonic acid transferase | CMP-3-deoxy-D-manno-octulosonate + KDO-lipid IV(A) → CMP + H+ + KDO(2)-lipid IV(A) | cytosol | 2.4.99.13 | WP_047762314.1 | -
EDTXS1: Endotoxin Synthesis (lauroyl transferase) | Dodecanoyl-ACP (n-C12:0ACP) + KDO(2)-lipid IV(A) → Acyl carrier protein + KDO(2)-lipid IV(A) with laurate | cytosol | 2.3.1.241 | WP_047762456.1 | -
UAGAAT: UDP-N-acetylglucosamine acyltransferase | (R)-3-Hydroxytetradecanoyl-[acyl-carrier protein] + UDP-N-acetyl-D-glucosamine ⇌ Acyl carrier protein + UDP-3-O-(3-hydroxytetradecanoyl)-N-acetylglucosamine | cytosol | 2.3.1.129 | WP_047763548.1 or (WP_046507651.1 and WP_047763548.1) | -
UHGADA: UDP-3-O-acetylglucosamine deacetylase | H2O + UDP-3-O-(3-hydroxytetradecanoyl)-N-acetylglucosamine → Acetate + UDP-3-O-(3-hydroxytetradecanoyl)-D-glucosamine | cytosol | 3.5.1.108 | WP_047764454.1 | -
U23GAAT: UDP-3-O-(3-hydroxymyristoyl)glucosamine acyltransferase | (R)-3-Hydroxytetradecanoyl-[acyl-carrier protein] + UDP-3-O-(3-hydroxytetradecanoyl)-D-glucosamine → Acyl carrier protein + H+ + UDP-2,3-bis(3-hydroxytetradecanoyl)glucosamine | cytosol | 2.3.1.191 | WP_047763550.1 | -
LPADSS: Lipid A disaccaride synthase | 2,3-Bis(3-hydroxytetradecanoyl)-beta-D-glucosaminyl 1-phosphate + UDP-2,3-bis(3-hydroxytetradecanoyl)glucosamine → H+ + Lipid A Disaccharide + UDP | cytosol | 2.4.1.182 | WP_047763546.1 | -
TDSK: Tetraacyldisaccharide 4'kinase | ATP + Lipid A Disaccharide → ADP + H+ + 2,3,2'3'-Tetrakis(beta-hydroxymyristoyl)-D-glucosaminyl-1,6-beta-D-glucosamine 1,4'-bisphosphate | cytosol | 2.7.1.130 | WP_047762455.1 | -
USHD: UDP-sugar hydrolase | H2O + UDP-2,3-bis(3-hydroxytetradecanoyl)glucosamine → 2 H+ + 2,3-Bis(3-hydroxytetradecanoyl)-beta-D-glucosaminyl 1-phosphate + UMP | cytosol | 3.6.1.54 | - | -
EDTXS2: Endotoxin Synthesis (myristoyl transferase) | KDO(2)-lipid IV(A) with laurate + Myristoyl-ACP (n-C14:0ACP) → Acyl carrier protein + KDO(2)-lipid (A) | cytosol | 2.3.1.243 | - | -
HEPT1: Heptosyltransferase I (LPS core synthesis) | ADP-L-glycero-D-manno-heptose + KDO(2)-lipid (A) → ADP + H+ + Heptosyl-kdo2-lipidA | cytosol | 2.4 | - | -
HEPT2: Heptosyltransferase II (LPS core synthesis) | ADP-L-glycero-D-manno-heptose + Heptosyl-kdo2-lipidA → ADP + H+ + Heptosyl-heptosyl-kdo2-lipidA | cytosol | 2 | - | -
GLCTR4: Glucosyltransferase (LPS core synthesis) (glucosyl-(1->4Hep1)-heptosyl-(1->3)-heptosyl-(1->5)-kdo2-lipidA) | Heptosyl-heptosyl-kdo2-lipidA + UDPglucose → H+ + UDP + Glucosyl-heptosyl-heptosyl-kdo2-lipidA | cytosol | - | WP_047765838.1 | -
HEPT5: Heptosyltransferase (LPS core synthesis) (heptosyl-(1->3Hep2)-glucosyl-(1->4Hep1)-heptosyl-(1->3)-heptosyl-(1->5)-kdo2-lipidA) | ADP-L-glycero-D-manno-heptose + Glucosyl-heptosyl-heptosyl-kdo2-lipidA → ADP + H+ + Heptosyl-glucosyl-heptosyl-heptosyl-kdo2-lipidA | cytosol | - | - | -
GM1LIPAabcpp: Geobacter metallireucens modelified lipid A transport via ABC system (periplasm) | ATP [cytosol] + H2O [cytosol] + Heptosyl-glucosyl-heptosyl-heptosyl-kdo2-lipidA [cytosol] → ADP [cytosol] + H+ [cytosol] + Phosphate [cytosol] + Heptosyl-glucosyl-heptosyl-heptosyl-kdo2-lipidA [periplasm] | several | - | WP_047762453.1 | -
LA4NTGM1pp: 4-amino-4-deoxy-L-arabinotransferase (LPS lipid A modification, periplasmic face of membrane)) | Undecaprenyl phosphate-4-amino-4-deoxy-L-arabinose + Heptosyl-glucosyl-heptosyl-heptosyl-kdo2-lipidA → Undecaprenyl phosphate + 4-Amino-4-deoxy-L-arabinose modified core oligosaccharide lipid A (G. metallireducens, variant 1) | periplasm | - | - | -
GM1LIPAabctex: G. metallireducens core lipid A transport via ABC system (periplasm to extracellular) | ATP [cytosol] + H2O [cytosol] + 4-Amino-4-deoxy-L-arabinose modified core oligosaccharide lipid A (G. metallireducens, variant 1) [periplasm] → ADP [cytosol] + H+ [cytosol] + Phosphate [cytosol] + 4-Amino-4-deoxy-L-arabinose modified core oligosaccharide lipid A (G. metallireducens, variant 1) [extracellular space] | several | - | - | -
UDCPPtppi: Undecaprenyl phosphate transport (cytoplasm to periplasm) | Undecaprenyl phosphate [periplasm] → Undecaprenyl phosphate [cytosol] | several | - | - | -
HEPK1: LPS heptose kinase I (LPS core synthesis) | ATP + Heptosyl-heptosyl-kdo2-lipidA → ADP + H+ + Phospho-heptosyl-heptosyl-kdo2-lipidA | cytosol | - | - | -
HEPT3: Heptosyltransferase III (LPS core synthesis) | ADP-L-glycero-D-manno-heptose + Phospho-heptosyl-heptosyl-kdo2-lipidA → ADP + H+ + Heptosyl-phospho-heptosyl-heptosyl-kdo2-lipidA | cytosol | - | WP_047765839.1 | -
HEPK2: LPS heptose kinase II (LPS core synthesis) | ATP + Heptosyl-phospho-heptosyl-heptosyl-kdo2-lipidA → ADP + H+ + Phospho-heptosyl-phospho-heptosyl-heptosyl-kdo2-lipidA | cytosol | - | - | -
MOAT3C: 3-deoxy-D-manno-octulosonic acid transferase III (LPS core biosynthesis) | CMP-3-deoxy-D-manno-octulosonate + Phospho-heptosyl-phospho-heptosyl-heptosyl-kdo2-lipidA → CMP + H+ + Kdo-phospho-heptosyl-phospho-heptosyl-heptosyl-kdo2-lipidA | cytosol | - | - | -
RHAT1: Rhamnosyltransferase I (LPS core biosynthesis) | DTDP-L-rhamnose + Kdo-phospho-heptosyl-phospho-heptosyl-heptosyl-kdo2-lipidA → DTDP + H+ + Inner core oligosaccharide lipid A (E coli) | cytosol | - | - | -
GLCTR1: Glucosyltransferase I (LPS core synthesis) | Inner core oligosaccharide lipid A (E coli) + UDPglucose → Glucosyl-inner core oligosaccharide lipid A + H+ + UDP | cytosol | - | WP_047762313.1 or WP_047766055.1 | -
GALT1: Galactosyltransferase I (LPS core synthesis) | Glucosyl-inner core oligosaccharide lipid A + UDPglucose → Galactosyl-glucosyl-inner core oligosaccharide lipid A + H+ + UDP | cytosol | - | - | -
GLCTR2: Glucosyltransferase II (LPS core synthesis) | Galactosyl-glucosyl-inner core oligosaccharide lipid A + UDPglucose → Glucosyl-galactosyl-glucosyl-inner core oligosaccharide lipid A + H+ + UDP | cytosol | - | - | -
GLCTR3: Glucosyltransferase III (LPS core synthesis) | Glucosyl-galactosyl-glucosyl-inner core oligosaccharide lipid A + UDPglucose → Glucosyl-glucosyl-galactosyl-glucosyl-inner core oligosaccharide lipid A + H+ + UDP | cytosol | - | - | -
HEPT4: Heptosyltransferase IV (LPS core synthesis) | ADP-L-glycero-D-manno-heptose + Glucosyl-glucosyl-galactosyl-glucosyl-inner core oligosaccharide lipid A → ADP + Core oligosaccharide lipid A + H+ | cytosol | 2.4.1.56 | - | -
COLIPAabcpp: Core oligosaccharide lipid A transport via ABC system (periplasm) | ATP [cytosol] + Core oligosaccharide lipid A [cytosol] + H2O [cytosol] → ADP [cytosol] + H+ [cytosol] + Phosphate [cytosol] + Core oligosaccharide lipid A [periplasm] | several | - | WP_047762253.1 | -
COLIPAtex: Core oligosaccharide lipid A transport via vector (periplasm to extracellular) | Core oligosaccharide lipid A [periplasm] → Core oligosaccharide lipid A [extracellular space] | several | - | - | -
LIPAabcpp: Lipid A transport via ABC system (periplasm) | ATP [cytosol] + H2O [cytosol] + KDO(2)-lipid (A) [cytosol] → ADP [cytosol] + H+ [cytosol] + Phosphate [cytosol] + KDO(2)-lipid (A) [periplasm] | several | - | WP_047762253.1 or WP_047762453.1 | -
LIPAtex: Lipid A transport via vector (periplasm to extracellular) | KDO(2)-lipid (A) [periplasm] → KDO(2)-lipid (A) [extracellular space] | several | - | - | -
S7PI: Sedoheptulose 7-phosphate isomerase | Sedoheptulose 7-phosphate → D-Glycero-D-manno-heptose 7-phosphate | cytosol | 5.3.1.28 | WP_047764541.1 or WP_053005870.1 | -
GMHEPK: D-glycero-D-manno-heptose 7-phosphate kinase | ATP + D-Glycero-D-manno-heptose 7-phosphate → ADP + D-Glycero-D-manno-heptose 1,7-bisphosphate + H+ | cytosol | - | WP_047763868.1 | -
GMHEPPA: D-glycero-D-manno-heptose 1,7-bisphosphate phosphatase | D-Glycero-D-manno-heptose 1,7-bisphosphate + H2O → D-Glycero-D-manno-heptose 1-phosphate + Phosphate | cytosol | - | WP_047764638.1 or WP_082130452.1 | -
GMHEPAT: D-glycero-D-manno-hepose 1-phosphate adenyltransferase | ATP + D-Glycero-D-manno-heptose 1-phosphate + H+ → ADP-D-glycero-D-manno-heptose + Diphosphate | cytosol | 2.7.7.70 | WP_047763868.1 | -
AGMHE: ADP-D-glycero-D-manno-heptose epimerase | ADP-D-glycero-D-manno-heptose → ADP-L-glycero-D-manno-heptose | cytosol | 5.1.3.20 | WP_047762364.1 | -
UDPGDC: UDP-glucuronate C-4'' decarboxylase | NAD+ + UDP-D-glucuronate → CO2 + NADH + UDP-4-keto-pyranose | cytosol | 1.1.1.305 | - | -
UDPKAAT: UDP-4''-ketopentose:UDP-4-amino-4-deoxy-L-arabinose aminotransferase | L-Glutamate + UDP-4-keto-pyranose ⇌ 2-Oxoglutarate + Uridine 5''-diphospho-{beta}-4-deoxy-4-amino-L-arabinose | cytosol | 2.6.1.87 | WP_047766073.1 | -
ULA4Ntppi: Transport (cytoplasm to periplasm) | Undecaprenyl phosphate-4-amino-4-deoxy-L-arabinose [cytosol] → Undecaprenyl phosphate-4-amino-4-deoxy-L-arabinose [periplasm] | several | - | - | -